Ribosome - Malaciobacter pacificus
KEGG pathway apai03010
Organism: Malaciobacter pacificus (Prokaryotes > Bacteria > Campylobacterota > Malaciobacter)
Genes are placed on KEGG's reference pathway by orthology. The organism may not use every step.
Class: Genetic Information Processing > Translation

## Genes
* APAC_1716: 16S ribosomal RNA [K01977]
* APAC_1868: 16S ribosomal RNA [K01977]
* APAC_2169: 16S ribosomal RNA [K01977]
* APAC_2542: 16S ribosomal RNA [K01977]
* APAC_2545: 16S ribosomal RNA [K01977]
* APAC_1713: 23S ribosomal RNA [K01980]
* APAC_1867: 23S ribosomal RNA [K01980]
* APAC_2166: 23S ribosomal RNA [K01980]
* APAC_2539: 23S ribosomal RNA [K01980]
* APAC_2544: 23S ribosomal RNA [K01980]
* APAC_1712: 5S ribosomal RNA [K01985]
* APAC_1866: 5S ribosomal RNA [K01985]
* APAC_2165: 5S ribosomal RNA [K01985]
* APAC_2538: 5S ribosomal RNA [K01985]
* APAC_2543: 5S ribosomal RNA [K01985]
* rpsA (APAC_0311): 30S ribosomal protein S1 [K02945]
* rpsB (APAC_0558): 30S ribosomal protein S2 [K02967]
* rpsC (APAC_0794): 30S ribosomal protein S3 [K02982]
* rpsD (APAC_1099): 30S ribosomal protein S4 [K02986]
* rpsE (APAC_0805): 30S ribosomal protein S5 [K02988]
* rpsF (APAC_2279): 30S ribosomal protein S6 [K02990]
* rpsG (APAC_2094): 30S ribosomal protein S7 [K02992]
* rpsH (APAC_0802): 30S ribosomal protein S8 [K02994]
* rpsI (APAC_0178): 30S ribosomal protein S9 [K02996]
* rpsJ (APAC_0787): 30S ribosomal protein S10 [K02946]
* rpsK (APAC_1098): 30S ribosomal protein S11 [K02948]
* rpsL (APAC_2095): 30S ribosomal protein S12 [K02950]
* rpsM (APAC_1097): 30S ribosomal protein S13 [K02952]
* rpsN (APAC_0801): 30S ribosomal protein S14 [K02954]
* rpsO (APAC_0359): 30S ribosomal protein S15 [K02956]
* rpsP (APAC_2079): 30S ribosomal protein S16 [K02959]
* rpsQ (APAC_0797): 30S ribosomal protein S17 [K02961]
* rpsR (APAC_2277): 30S ribosomal protein S18 [K02963]
* rpsS (APAC_0792): 30S ribosomal protein S19 [K02965]
* rpsT (APAC_0191): 30S ribosomal protein S20 [K02968]
* rpsU (APAC_2535): 30S ribosomal protein S21 [K02970]
* rplA (APAC_2138): 50S ribosomal protein L1 [K02863]
* rplB (APAC_0791): 50S ribosomal protein L2 [K02886]
* rplC (APAC_0788): 50S ribosomal protein L3 [K02906]
* rplD (APAC_0789): 50S ribosomal protein L4 [K02926]
* rplE (APAC_0800): 50S ribosomal protein L5 [K02931]
* rplF (APAC_0803): 50S ribosomal protein L6 [K02933]
* rplI (APAC_1240): 50S ribosomal protein L9 [K02939]
* rplJ (APAC_2137): 50S ribosomal protein L10 [K02864]
* rplK (APAC_2139): 50S ribosomal protein L11 [K02867]
* rplL (APAC_2136): 50S ribosomal protein L7/L12 [K02935]
* rplM (APAC_0179): 50S ribosomal protein L13 [K02871]
* rplN (APAC_0798): 50S ribosomal protein L14 [K02874]
* rplO (APAC_0806): 50S ribosomal protein L15 [K02876]
* rplP (APAC_0795): 50S ribosomal protein L16 [K02878]
* rplQ (APAC_1101): 50S ribosomal protein L17 [K02879]
* rplR (APAC_0804): 50S ribosomal protein L18 [K02881]
* rplS (APAC_0340): 50S ribosomal protein L19 [K02884]
* rplT (APAC_0200): 50S ribosomal protein L20 [K02887]
* rplU (APAC_1896): 50S ribosomal protein L21 [K02888]
* rplV (APAC_0793): 50S ribosomal protein L22 [K02890]
* rplW (APAC_0790): 50S ribosomal protein L23 [K02892]
* rplX (APAC_0799): 50S ribosomal protein L24 [K02895]
* rplY (APAC_0735): 50S ribosomal protein L25 [K02897]
* rpmA (APAC_1895): 50S ribosomal protein L27 [K02899]
* rpmB (APAC_1729): 50S ribosomal protein L28 [K02902]
* rpmC (APAC_0796): 50S ribosomal protein L29 [K02904]
* rpmE (APAC_0104): 50S ribosomal protein L31 [K02909]
* rpmF (APAC_2247): 50S ribosomal protein L32 [K02911]
* rpmG (APAC_2143): 50S ribosomal protein L33 [K02913]
* rpmH (APAC_1914): 50S ribosomal protein L34 [K02914]
* rpmI (APAC_0201): 50S ribosomal protein L35 [K02916]
* rpmJ (APAC_1096): 50S ribosomal protein L36 [K02919]
